Protein lipoylation via endogenous pathway in Azospirillum doebereinerae

Class: Protein modification. Proteins placed by automatic annotation (unreviewed entries).

Sub-pathway: protein N(6)-(lipoyl)lysine from octanoyl-[acyl-carrier-protein]
Step 1 of 2: lipoyl(octanoyl) transferase (EC 2.3.1.181). Genes: lipB (EJ913_25980, A0A3S1CDW7)
  octanoyl-[ACP] + L-lysyl-[protein] = N(6)-octanoyl-L-lysyl-[protein] + holo-[ACP] + H(+) [RHEA:17665]
Step 2 of 2: lipoyl synthase (EC 2.8.1.8). Genes: lipA (EJ913_14195, A0A433J846)
  [[Fe-S] cluster scaffold protein carrying a second [4Fe-4S](2+) cluster] + N(6)-octanoyl-L-lysyl-[protein] + 2 oxidized [2Fe-2S]-[ferredoxin] + 2 S-adenosyl-L-methionine + 4 H(+) = [[Fe-S] cluster scaffold protein] + N(6)-[(R)-dihydrolipoyl]-L-lysyl-[protein] + 4 Fe(3+) + 2 hydrogen sulfide + 2 5'-deoxyadenosine + 2 L-methionine + 2 reduced [2Fe-2S]-[ferredoxin] [RHEA:16585]
